Pathway: Alanine, aspartate and glutamate metabolism - Mycolicibacterium alvei
KEGG pathway malv00250
Organism: Mycolicibacterium alvei (Prokaryotes > Bacteria > Actinomycetota > Mycolicibacterium)
Derived from the reference map by orthology, which does not show that the pathway is active here.
Only part of this genome's gene assignments is listed here.
Class: Metabolism > Amino acid metabolism

[GABA (gamma-Aminobutyrate) shunt (module M00027, complete in this genome)]
(1) L-Glutamate => 4-Aminobutanoate. L-Glutamate <=> 4-Aminobutanoate + CO2 (R00261, EC 4.1.1.15). Catalysed by glutamate decarboxylase: MALV_23180.
(2) 4-Aminobutanoate <=> Succinate semialdehyde. 4-Aminobutanoate + 2-Oxoglutarate <=> Succinate semialdehyde + L-Glutamate (R01648, EC 2.6.1.19). Catalysed by 4-aminobutyrate aminotransferase / (S)-3-amino-2-methylpropionate transaminase / 5-aminovalerate transaminase: gabT_1 (MALV_11650), gabT_2 (MALV_31500).
(3) Succinate semialdehyde => Succinate. Succinate semialdehyde + NAD+ + H2O <=> Succinate + NADH + H+ (R00713, EC 1.2.1.16). Catalysed by succinate-semialdehyde dehydrogenase / glutarate-semialdehyde dehydrogenase: MALV_31490, MALV_38050, gabD2_2 (MALV_43070), MALV_46000. Alternatively: Succinate semialdehyde + NADP+ + H2O <=> Succinate + NADPH + H+ (R00714, EC 1.2.1.16, 1.2.1.79). Catalysed by succinate-semialdehyde dehydrogenase / glutarate-semialdehyde dehydrogenase: MALV_31490, MALV_38050, gabD2_2, MALV_46000.

[Further reactions]
* L-Glutamate <=> Ammonia + 2-Oxoglutarate. L-Glutamate + NAD+ + H2O <=> 2-Oxoglutarate + Ammonia + NADH + H+ (R00243, EC 1.4.1.2). Catalysed by glutamate dehydrogenase: gdh (MALV_54500).
* L-Glutamate <=> Ammonia + 2-Oxoglutarate. L-Glutamate + NADP+ + H2O <=> 2-Oxoglutarate + Ammonia + NADPH + H+ (R00248, EC 1.4.1.13, 1.4.1.4). Catalysed by glutamate dehydrogenase (NADP+): MALV_46960; glutamate synthase (NADPH) large chain: MALV_09160, MALV_38010; glutamate synthase (NADPH) small chain: MALV_09150, gltD (MALV_38020).
* L-Glutamine + 2-Oxoglutarate => L-Glutamate. 2 L-Glutamate + NADP+ <=> L-Glutamine + 2-Oxoglutarate + NADPH + H+ (R00114, EC 1.4.1.13). Catalysed by glutamate synthase (NADPH) large chain: MALV_09160, MALV_38010; glutamate synthase (NADPH) small chain: MALV_09150, gltD.
* L-Glutamate => L-Glutamine. ATP + L-Glutamate + Ammonia <=> ADP + Orthophosphate + L-Glutamine (R00253, EC 6.3.1.2). Catalysed by glutamine synthetase: glnA_1 (MALV_02580), glnA_2 (MALV_02660), MALV_14100.
* L-Glutamine => Ammonia + L-Glutamate. L-Glutamine + H2O <=> L-Glutamate + Ammonia (R00256, EC 3.5.1.2, 6.3.5.5). Catalysed by glutaminase: glsA (MALV_51170); carbamoyl-phosphate synthase large subunit: carB (MALV_10780); carbamoyl-phosphate synthase small subunit: carA (MALV_10790); phosphoribosylformylglycinamidine synthase subunit PurQ / glutaminase: purQ (MALV_43920).
* L-Glutamine => Carbamoyl phosphate. 2 ATP + L-Glutamine + HCO3- + H2O <=> 2 ADP + Orthophosphate + L-Glutamate + Carbamoyl phosphate (R00575, EC 6.3.5.5). Catalysed by carbamoyl-phosphate synthase large subunit: carB; carbamoyl-phosphate synthase small subunit: carA.
* 2-Oxoglutaramate => 2-Oxoglutarate. 2-Oxoglutaramate + H2O <=> 2-Oxoglutarate + Ammonia (R00269, EC 3.5.1.3). Catalysed by omega-amidase: MALV_18790.
* L-Glutamine => D-Glucosamine 6-phosphate. L-Glutamine + D-Fructose 6-phosphate <=> L-Glutamate + D-Glucosamine 6-phosphate (R00768, EC 2.6.1.16). Catalysed by glutamine---fructose-6-phosphate transaminase (isomerizing): glmS (MALV_23200).
* L-Glutamine => 5-Phosphoribosylamine. 5-Phosphoribosylamine + Diphosphate + L-Glutamate <=> L-Glutamine + 5-Phospho-alpha-D-ribose 1-diphosphate + H2O (R01072, EC 2.4.2.14). Catalysed by amidophosphoribosyltransferase: purF (MALV_44060).
* (S)-1-Pyrroline-5-carboxylate <=> L-Glutamate. (S)-1-Pyrroline-5-carboxylate + NAD+ + 2 H2O <=> L-Glutamate + NADH + H+ (R00707, EC 1.2.1.88). Catalysed by 1-pyrroline-5-carboxylate dehydrogenase: pruA (MALV_49550).
* (S)-1-Pyrroline-5-carboxylate <=> L-Glutamate. (S)-1-Pyrroline-5-carboxylate + NADP+ + 2 H2O <=> L-Glutamate + NADPH + H+ (R00708, EC 1.2.1.88). Catalysed by 1-pyrroline-5-carboxylate dehydrogenase: pruA.
* L-Alanine <=> Pyruvate. L-Alanine + 2-Oxoglutarate <=> Pyruvate + L-Glutamate (R00258, EC 2.6.1.2). Catalysed by alanine-synthesizing transaminase: MALV_30600.
* Pyruvate => L-Alanine. L-Alanine + NAD+ + H2O <=> Pyruvate + Ammonia + NADH + H+ (R00396, EC 1.4.1.1). Catalysed by alanine dehydrogenase: ald (MALV_13430).
* 2-Oxosuccinamate => Oxaloacetate. 2-Oxosuccinamate + H2O <=> Oxaloacetate + Ammonia (R00348, EC 3.5.1.3). Catalysed by omega-amidase: MALV_18790.
* L-Aspartate => Oxaloacetate. L-Aspartate + H2O + Oxygen <=> Oxaloacetate + Ammonia + Hydrogen peroxide (R00357, EC 1.4.3.16). Catalysed by L-aspartate oxidase: nadB (MALV_09420).
* L-Asparagine => L-Aspartate. L-Asparagine + H2O <=> L-Aspartate + Ammonia (R00485, EC 3.5.1.1). Catalysed by L-asparaginase: MALV_09730.
* L-Aspartate <=> L-Asparagine. ATP + L-Aspartate + L-Glutamine + H2O <=> AMP + Diphosphate + L-Asparagine + L-Glutamate (R00578, EC 6.3.5.4). Catalysed by asparagine synthase (glutamine-hydrolysing): asnB_1 (MALV_02880), asnB_2 (MALV_14140).
* L-Aspartate => N6-(1,2-Dicarboxyethyl)-AMP. GTP + IMP + L-Aspartate <=> GDP + Orthophosphate + N6-(1,2-Dicarboxyethyl)-AMP (R01135, EC 6.3.4.4). Catalysed by adenylosuccinate synthase: purA (MALV_29970).
* N6-(1,2-Dicarboxyethyl)-AMP => Fumarate. N6-(1,2-Dicarboxyethyl)-AMP <=> Fumarate + AMP (R01083, EC 4.3.2.2). Catalysed by adenylosuccinate lyase: purB (MALV_43760).
* L-Aspartate => N-Carbamoyl-L-aspartate. Carbamoyl phosphate + L-Aspartate <=> Orthophosphate + N-Carbamoyl-L-aspartate (R01397, EC 2.1.3.2). Catalysed by aspartate carbamoyltransferase catalytic subunit: pyrB (MALV_10820).
* L-Aspartate => N-(L-Arginino)succinate. ATP + L-Citrulline + L-Aspartate <=> AMP + Diphosphate + N-(L-Arginino)succinate (R01954, EC 6.3.4.5). Catalysed by argininosuccinate synthase: argG (MALV_04880).
* N-(L-Arginino)succinate => Fumarate. N-(L-Arginino)succinate <=> Fumarate + L-Arginine (R01086, EC 4.3.2.1). Catalysed by argininosuccinate lyase: argH (MALV_04890).

[Modules complete in this genome]
* GABA (gamma-Aminobutyrate) shunt (M00027)
